Fatty acid biosynthesis in Streptomyces griseus subsp. griseus NBRC 13350

Class: Lipid metabolism. Proteins placed by automatic annotation (unreviewed entries).

Member: beta-ketoacyl-[acyl-carrier-protein] synthase III (EC 2.3.1.180). Genes: fabH2 (SGR_1120, B1VUA5), fabH (SGR_5107, B1VYF1)
  malonyl-[ACP] + acetyl-CoA + H(+) = 3-oxobutanoyl-[ACP] + CO2 + CoA [RHEA:12080]
Member: 3-oxoacyl-[acyl-carrier-protein] reductase (EC 1.1.1.100). Genes: SGR_5681 (B1W1W3)
  a (3R)-hydroxyacyl-[ACP] + NADP(+) = a 3-oxoacyl-[ACP] + NADPH + H(+) [RHEA:17397]
Member: beta-ketoacyl-[acyl-carrier-protein] synthase I (EC 2.3.1.41); beta-ketoacyl-[acyl-carrier-protein] synthase II (EC 2.3.1.179). Genes: fabB (SGR_5105, B1VYE9)
  a fatty acyl-[ACP] + malonyl-[ACP] + H(+) = a 3-oxoacyl-[ACP] + holo-[ACP] + CO2 [RHEA:22836]
  (9Z)-hexadecenoyl-[ACP] + malonyl-[ACP] + H(+) = 3-oxo-(11Z)-octadecenoyl-[ACP] + holo-[ACP] + CO2 [RHEA:55040]
Other members. Genes: fabC (SGR_5106, B1VYF0)
